# Arginine and proline metabolism - Lactobacillus kefiranofaciens subsp. kefiranofaciens
KEGG pathway lke00330
Organism: Lactobacillus kefiranofaciens subsp. kefiranofaciens (Prokaryotes > Bacteria > Bacilli > Lactobacillus)
Derived from the reference map by orthology, which does not show that the pathway is active here.
Class: Metabolism > Amino acid metabolism

## Reactions
- L-Ornithine => Putrescine. L-Ornithine <=> Putrescine + CO2 (R00670, EC 4.1.1.17). Catalysed by ornithine decarboxylase: WANG_0676.
- Peptide => L-Proline. Peptide + H2O <=> L-Proline + Peptide (R00135, EC 3.4.11.5). Catalysed by proline iminopeptidase: WANG_0592, pip (WANG_1231), WANG_1656.
